Propanoate degradation in Rhodococcus maanshanensis

Class: Organic acid metabolism. Proteins placed by automatic annotation (unreviewed entries).

Member: aconitate hydratase (EC 4.2.1.3); 2-methylisocitrate dehydratase (EC 4.2.1.99). Genes: SAMN05444583_13451 (A0A1H7XUT7)
  citrate = D-threo-isocitrate [RHEA:10336]
  (2S,3R)-3-hydroxybutane-1,2,3-tricarboxylate = 2-methyl-cis-aconitate + H2O [RHEA:17941]
Member: methylisocitrate lyase (EC 4.1.3.30). Genes: SAMN05444583_101181 (A0A1H7FLT2)
  (2S,3R)-3-hydroxybutane-1,2,3-tricarboxylate = pyruvate + succinate [RHEA:16809]
Member: 2-methylisocitrate dehydratase (EC 4.2.1.99). Genes: leuC (SAMN05444583_101154, A0A1H7FIW7)
  (2S,3R)-3-hydroxybutane-1,2,3-tricarboxylate = 2-methyl-cis-aconitate + H2O [RHEA:17941]
